Gluconeogenesis in Cereibacter azotoformans

Class: Carbohydrate biosynthesis. Proteins placed by automatic annotation (unreviewed entries).

Member: glucose-6-phosphate isomerase (EC 5.3.1.9). Genes: pgi (C8J28_102303, A0A2T5KDS3)
  alpha-D-glucose 6-phosphate = beta-D-fructose 6-phosphate [RHEA:11816]
Member: triose-phosphate isomerase (EC 5.3.1.1). Genes: tpiA (C8J28_101249, A0A2T5KER3)
  D-glyceraldehyde 3-phosphate = dihydroxyacetone phosphate [RHEA:18585]
Member: phosphoenolpyruvate carboxykinase (ATP) (EC 4.1.1.49). Genes: pckA (C8J28_10824, A0A2T5K7A0)
  oxaloacetate + ATP = phosphoenolpyruvate + ADP + CO2 [RHEA:18617]
Member: pyruvate carboxylase (EC 6.4.1.1). Genes: C8J28_10965 (A0A2T5K6V5)
  hydrogencarbonate + pyruvate + ATP = oxaloacetate + ADP + phosphate + H(+) [RHEA:20844]
